Pyridoxal 5'-phosphate biosynthesis in Nocardiopsis metallicus

Class: Cofactor biosynthesis. Proteins placed by automatic annotation (unreviewed entries).

Member: pyridoxal 5'-phosphate synthase (glutamine hydrolyzing) (EC 4.3.3.6). Genes: pdxS (HNR07_000328, A0A840W7Z9)
  aldehydo-D-ribose 5-phosphate + D-glyceraldehyde 3-phosphate + L-glutamine = pyridoxal 5'-phosphate + L-glutamate + phosphate + 3 H2O + H(+) [RHEA:31507]
Member: pyridoxal 5'-phosphate synthase (glutamine hydrolyzing) (EC 4.3.3.6); glutaminase (EC 3.5.1.2). Genes: pdxT (HNR07_000329, A0A840VZG4)
  aldehydo-D-ribose 5-phosphate + D-glyceraldehyde 3-phosphate + L-glutamine = pyridoxal 5'-phosphate + L-glutamate + phosphate + 3 H2O + H(+) [RHEA:31507]
  L-glutamine + H2O = L-glutamate + NH4(+) [RHEA:15889]
